Organism: Phyllobacterium trifolii. Proteins placed by automatic annotation (unreviewed entries).

Sub-pathway: L-histidine from 5-phospho-alpha-D-ribose 1-diphosphate
Step 1 of 9: ATP phosphoribosyltransferase (EC 2.4.2.17). Genes: FHS21_001035 (A0A839U3K1)
  1-(5-phospho-beta-D-ribosyl)-ATP + diphosphate = 5-phospho-alpha-D-ribose 1-diphosphate + ATP [RHEA:18473]
Step 2 of 9: phosphoribosyl-ATP diphosphatase (EC 3.6.1.31). Genes: hisE (FHS21_001968, A0A839U3D2)
  1-(5-phospho-beta-D-ribosyl)-ATP + H2O = 1-(5-phospho-beta-D-ribosyl)-5'-AMP + diphosphate + H(+) [RHEA:22828]
Step 3 of 9: phosphoribosyl-AMP cyclohydrolase (EC 3.5.4.19); phosphoribosyl-ATP diphosphatase (EC 3.6.1.31). Genes: hisI (FHS21_005583, A0A839UK70)
  1-(5-phospho-beta-D-ribosyl)-5'-AMP + H2O = 1-(5-phospho-beta-D-ribosyl)-5-[(5-phospho-beta-D-ribosylamino)methylideneamino]imidazole-4-carboxamide [RHEA:20049]
  1-(5-phospho-beta-D-ribosyl)-ATP + H2O = 1-(5-phospho-beta-D-ribosyl)-5'-AMP + diphosphate + H(+) [RHEA:22828]
Step 4 of 9: 1-(5-phosphoribosyl)-5-[(5-phosphoribosylamino)methylideneamino]imidazole-4-carboxamide isomerase (EC 5.3.1.16). Genes: hisA (FHS21_001970, A0A839U4F4)
  1-(5-phospho-beta-D-ribosyl)-5-[(5-phospho-beta-D-ribosylamino)methylideneamino]imidazole-4-carboxamide = 5-[(5-phospho-1-deoxy-D-ribulos-1-ylimino)methylamino]-1-(5-phospho-beta-D-ribosyl)imidazole-4-carboxamide [RHEA:15469]
Step 5 of 9: imidazole glycerol-phosphate synthase (EC 4.3.2.10). Genes: hisF (FHS21_001969, A0A839U500)
  5-[(5-phospho-1-deoxy-D-ribulos-1-ylimino)methylamino]-1-(5-phospho-beta-D-ribosyl)imidazole-4-carboxamide + L-glutamine = D-erythro-1-(imidazol-4-yl)glycerol 3-phosphate + 5-amino-1-(5-phospho-beta-D-ribosyl)imidazole-4-carboxamide + L-glutamate + H(+) [RHEA:24793]
Step 5 of 9: imidazole glycerol-phosphate synthase (EC 4.3.2.10); glutaminase (EC 3.5.1.2). Genes: hisH (FHS21_001971, A0A839UB89)
  5-[(5-phospho-1-deoxy-D-ribulos-1-ylimino)methylamino]-1-(5-phospho-beta-D-ribosyl)imidazole-4-carboxamide + L-glutamine = D-erythro-1-(imidazol-4-yl)glycerol 3-phosphate + 5-amino-1-(5-phospho-beta-D-ribosyl)imidazole-4-carboxamide + L-glutamate + H(+) [RHEA:24793]
  L-glutamine + H2O = L-glutamate + NH4(+) [RHEA:15889]
Step 6 of 9: imidazoleglycerol-phosphate dehydratase (EC 4.2.1.19). Genes: hisB (FHS21_001973, A0A839UA27)
  D-erythro-1-(imidazol-4-yl)glycerol 3-phosphate = 3-(imidazol-4-yl)-2-oxopropyl phosphate + H2O [RHEA:11040]
Step 7 of 9: histidinol-phosphate transaminase (EC 2.6.1.9). Genes: hisC (FHS21_004721, A0A839UBD7)
  L-histidinol phosphate + 2-oxoglutarate = 3-(imidazol-4-yl)-2-oxopropyl phosphate + L-glutamate [RHEA:23744]
Step 8 of 9: histidinol-phosphatase (EC 3.1.3.15). Genes: FHS21_001845 (A0A839U8X3)
  L-histidinol phosphate + H2O = L-histidinol + phosphate [RHEA:14465]
Step 9 of 9: histidinol dehydrogenase (EC 1.1.1.23). Genes: hisD (FHS21_004372, A0A839UBM6)
  L-histidinol + 2 NAD(+) + H2O = L-histidine + 2 NADH + 3 H(+) [RHEA:20641]

Not placed at a step:
Other members. Genes: hisZ (FHS21_001034, A0A839U3U3)

Pathway: L-histidine biosynthesis (amino-acid biosynthesis) in Phyllobacterium trifolii.
